Flavobacterium_frigidarium_S25_bc21_testmultiplegenomes (TheMEMOLab/SalmonMicrobialGenomeAtlas_SMGA): Pyrimidine catabolism
Organism: Flavobacterium frigidarium
10 reactions and 8 genes.

- 2-Deoxy-5-hydroxymethylcytidine-5-diphosphate + ATP <=> 2-Deoxy-5-hydroxymethylcytidine-5-triphosphate + ADP in the cytosol. ATP:2-deoxy-5-hydroxymethylcytidine-5-diphosphate phosphotransferase, encoded by Flavobacterium_frigidarium_S25_bc21__testmultiplegenomes.RAST.CDS.772.
- dCMP + H2O + H+ <=> dUMP + Ammonium in the cytosol. DCMP Deaminase (EC 3.5.4.12), encoded by Flavobacterium_frigidarium_S25_bc21__testmultiplegenomes.RAST.CDS.2036.
- dUMP + H2O => Deoxyuridine + phosphate in the cytosol. 5-Nucleotidase (dUMP) (EC 3.1.3.5, 3.1.3.89), encoded by Flavobacterium_frigidarium_S25_bc21__testmultiplegenomes.RAST.CDS.1275 or Flavobacterium_frigidarium_S25_bc21__testmultiplegenomes.RAST.CDS.1275 or (Flavobacterium_frigidarium_S25_bc21__testmultiplegenomes.RAST.CDS.2869 or Flavobacterium_frigidarium_S25_bc21__testmultiplegenomes.RAST.CDS.2870) or Flavobacterium_frigidarium_S25_bc21__testmultiplegenomes.RAST.CDS.1431.
- dUTP + H2O => dUMP + H+ + Diphosphate in the cytosol. DUTP Diphosphatase (EC 3.6.1.-, 3.6.1.23, 3.6.1.9), encoded by Flavobacterium_frigidarium_S25_bc21__testmultiplegenomes.RAST.CDS.1731.
- H2O + UMP => phosphate + Uridine in the cytosol. 5-Nucleotidase (UMP) (EC 3.1.3.5), encoded by Flavobacterium_frigidarium_S25_bc21__testmultiplegenomes.RAST.CDS.1431 or (Flavobacterium_frigidarium_S25_bc21__testmultiplegenomes.RAST.CDS.2869 or Flavobacterium_frigidarium_S25_bc21__testmultiplegenomes.RAST.CDS.2870) or Flavobacterium_frigidarium_S25_bc21__testmultiplegenomes.RAST.CDS.1275.
- dCMP + H2O => Deoxycytidine + phosphate in the cytosol. 5-Nucleotidase (dCMP) (EC 3.1.3.5, 3.1.3.89), encoded by Flavobacterium_frigidarium_S25_bc21__testmultiplegenomes.RAST.CDS.1275 or (Flavobacterium_frigidarium_S25_bc21__testmultiplegenomes.RAST.CDS.2869 or Flavobacterium_frigidarium_S25_bc21__testmultiplegenomes.RAST.CDS.2870) or Flavobacterium_frigidarium_S25_bc21__testmultiplegenomes.RAST.CDS.1431.
- Deoxycytidine + H2O + H+ => Deoxyuridine + Ammonium in the cytosol. Deoxycytidine Deaminase (EC 3.5.4.5), encoded by Flavobacterium_frigidarium_S25_bc21__testmultiplegenomes.RAST.CDS.1180.
- CMP + H2O => Cytidine + phosphate in the cytosol. 5-Nucleotidase (CMP) (EC 3.1.3.5, 3.1.3.91), encoded by Flavobacterium_frigidarium_S25_bc21__testmultiplegenomes.RAST.CDS.1431 or (Flavobacterium_frigidarium_S25_bc21__testmultiplegenomes.RAST.CDS.2869 or Flavobacterium_frigidarium_S25_bc21__testmultiplegenomes.RAST.CDS.2870) or Flavobacterium_frigidarium_S25_bc21__testmultiplegenomes.RAST.CDS.1275.
- Cytidine + H2O + H+ => Ammonium + Uridine in the cytosol. Cytidine Deaminase (EC 3.5.4.5), encoded by Flavobacterium_frigidarium_S25_bc21__testmultiplegenomes.RAST.CDS.1180.
- dTMP + H2O => phosphate + Thymidine in the cytosol. 5-Nucleotidase (dTMP) (EC 3.1.3.35, 3.1.3.5, 3.1.3.89), encoded by Flavobacterium_frigidarium_S25_bc21__testmultiplegenomes.RAST.CDS.1431 or (Flavobacterium_frigidarium_S25_bc21__testmultiplegenomes.RAST.CDS.2869 or Flavobacterium_frigidarium_S25_bc21__testmultiplegenomes.RAST.CDS.2870) or Flavobacterium_frigidarium_S25_bc21__testmultiplegenomes.RAST.CDS.1275.

Genes: Flavobacterium_frigidarium_S25_bc21__testmultiplegenomes.RAST.CDS.772, Flavobacterium_frigidarium_S25_bc21__testmultiplegenomes.RAST.CDS.1180, Flavobacterium_frigidarium_S25_bc21__testmultiplegenomes.RAST.CDS.2036, Flavobacterium_frigidarium_S25_bc21__testmultiplegenomes.RAST.CDS.1731, Flavobacterium_frigidarium_S25_bc21__testmultiplegenomes.RAST.CDS.1275, Flavobacterium_frigidarium_S25_bc21__testmultiplegenomes.RAST.CDS.2869, Flavobacterium_frigidarium_S25_bc21__testmultiplegenomes.RAST.CDS.2870, Flavobacterium_frigidarium_S25_bc21__testmultiplegenomes.RAST.CDS.1431